Gut microbiome atlas model msp_0780: Fructose and mannose metabolism
Organism: unclassified Lachnoclostridium (metagenomic species pangenome msp_0780)
8 reactions.
The model file names no subsystems; reactions are grouped by the subsystem or pathway that their identifiers have in BiGG, VMH, KEGG or MetaCyc, so a group may be only a fragment of its pathway.

1. D-Glucitol:NAD+ 2-oxidoreductase (rxn00634), EC 1.1.1.14, 1.1.1.15
   NAD + Sorbitol ⇌ NADH + H+ + D-Fructose  (cytosol)

2. D-Fructose 1-phosphate D-glyceraldehyde-3-phosphate-lyase (rxn01870), EC 4.1.2.13
   D-fructose-1-phosphate → Glycerone-phosphate + D-Glyceraldehyde  (cytosol)

3. Protein-N(pai)-phosphohistidine:sugar N(pai)-phosphotransferase (rxn06201), EC 2.7.1.69
   H+ + D-Mannose + Protein N-pros-phosphohistidine → D-mannose-6-phosphate + Protein histidine  (cytosol)

4. D-Mannose 6-phosphate 1,6-phosphomutase (rxn01329), EC 5.4.2.8
   D-mannose-6-phosphate ⇌ D-Mannose1-phosphate  (cytosol)

5. GTP:alpha-D-mannose-1-phosphate guanylyltransferase (rxn00641), EC 2.7.7.13
   GTP + D-Mannose1-phosphate ⇌ PPi + GDP-mannose  (cytosol)

6. GDPmannose 4,6-hydro-lyase (rxn00642), EC 4.2.1.47
   GDP-mannose → H2O + GDP-4-dehydro-D-rhamnose  (cytosol)

7. GDP-6-deoxy-D-mannose:NAD+ 4-oxidoreductase (rxn02438), EC 1.1.1.187, 1.1.1.281
   NADH + H+ + GDP-4-dehydro-D-rhamnose → NAD + GDP-D-rhamnose  (cytosol)

8. GDP-6-deoxy-D-mannose:NADP+ 4-oxidoreductase (rxn02440), EC 1.1.1.187, 1.1.1.281
   NADP + GDP-D-rhamnose ⇌ NADPH + H+ + GDP-4-dehydro-D-rhamnose  (cytosol)